Organism: Fusarium coffeatum. Proteins placed by automatic annotation (unreviewed entries).

Sub-pathway: S-adenosyl-L-methionine from L-methionine
Step 1 of 1: methionine adenosyltransferase (EC 2.5.1.6). Genes: FIESC28_10536 (A0A366QSN0)
  L-methionine + ATP + H2O = S-adenosyl-L-methionine + phosphate + diphosphate [RHEA:21080]

Pathway: S-adenosyl-L-methionine biosynthesis (amino-acid biosynthesis) in Fusarium coffeatum.
